Predicted complex CLTA-CLTC-CLTCL1-CUEDC1 and others
Organism: Homo sapiens
Complex Portal accession: CPX-26224

Components:
1. TOM1 (Target of Myb1 membrane trafficking protein, UniProt O60784)
2. CLTA (Clathrin light chain A, UniProt P09496)
3. NEDD4 (E3 ubiquitin-protein ligase NEDD4, UniProt P46934)
4. CLTCL1 (Clathrin heavy chain 2, UniProt P53675)
5. CLTC (Clathrin heavy chain 1, UniProt Q00610)
6. RABEP1 (Rab GTPase-binding effector protein 1, UniProt Q15276)
7. ZNF114 (Zinc finger protein 114, UniProt Q8NC26)
8. URGCP (Up-regulator of cell proliferation, UniProt Q8TCY9)
9. LDAF1 (Lipid droplet assembly factor 1, UniProt Q96B96)
10. TOLLIP (Toll-interacting protein, UniProt Q9H0E2)
11. WWP1 (NEDD4-like E3 ubiquitin-protein ligase WWP1, UniProt Q9H0M0)
12. RNF216 (E3 ubiquitin-protein ligase RNF216, UniProt Q9NWF9)
13. CUEDC1 (CUE domain-containing protein 1, UniProt Q9NWM3)
14. RABGEF1 (Rab5 GDP/GTP exchange factor, UniProt Q9UJ41)
15. EPN1 (Epsin-1, UniProt Q9Y6I3)

Evidence: machine learning method evidence used in automatic assertion (ECO:0008004)